Organism: Oryza alta
Source: MapMan bin assignment (PLAZA 5.0)

Genes assigned to this bin (2):
- GWHGAZTO034651
- GWHGAZTO083558

MapMan bin: Cell cycle organisation > cell cycle control > cyclin-dependent regulation > cyclin-dependent protein kinase complex > catalytic component CDKD
Identifier: 13.1.1.2.4
Parent bin: Cell cycle organisation > cell cycle control > cyclin-dependent regulation > cyclin-dependent protein kinase complex
